Organism: Setaria italica
Source: MapMan bin assignment (PLAZA 5.0)

Genes assigned to this bin (4):
Seita.6G236700, Seita.2G382400, Seita.9G363900, Seita.2G283600

MapMan bin: Carbohydrate metabolism > oxidative pentose phosphate pathway > oxidative phase > 6-phosphogluconolactonase
Identifier: 3.9.1.2
Parent bin: Carbohydrate metabolism > oxidative pentose phosphate pathway > oxidative phase
